Lipopolysaccharide biosynthesis in Sphingomonas oleivorans

Class: Bacterial outer membrane biogenesis. Proteins placed by automatic annotation (unreviewed entries).

Member: 3-deoxy-8-phosphooctulonate synthase (EC 2.5.1.55). Genes: kdsA (CLG96_14520, A0A2T5FVG6)
  D-arabinose 5-phosphate + phosphoenolpyruvate + H2O = 3-deoxy-alpha-D-manno-2-octulosonate-8-phosphate + phosphate [RHEA:14053]
